Polypeptide chain elongation in Mycolicibacterium cosmeticum

Class: Protein biosynthesis. Proteins placed by automatic annotation (unreviewed entries).

Other members. Genes: efp (BN977_06100, W9AZL6)
